One subsystem of Lelliottia_amnigena_S4_bc4__testmultiplegenomes_RAST_fbamodel_SEED_model (TheMEMOLab/SalmonMicrobialGenomeAtlas_SMGA), a genome-scale metabolic model of Lelliottia amnigena: 10 reactions and 23 genes.
The model file names no subsystems; reactions are grouped by the subsystem or pathway that their identifiers have in BiGG, VMH, KEGG or MetaCyc, so a group may be only a fragment of its pathway.

reaction | equation | compartment | EC | gene rule | PMID
isocitrate glyoxylate lyase succinate forming | Isocitrate → Succinate + Glyoxalate | cytosol_0 | 4.1.3.1 | Lelliottia_amnigena_S4_bc4__testmultiplegenomes.RAST.CDS.2644 | -
Glycolate:NAD+ oxidoreductase | NADH + Glyoxalate + H+ → NAD + Glycolate | cytosol_0 | 1.1.1.26, 1.1.1.29, 1.1.99.14 | Lelliottia_amnigena_S4_bc4__testmultiplegenomes.RAST.CDS.3947 or Lelliottia_amnigena_S4_bc4__testmultiplegenomes.RAST.CDS.3946 | -
4 hydroxy 2 oxoglutarate glyoxylate lyase pyruvate forming | 4-Hydroxy-2-oxoglutarate ⇌ Pyruvate + Glyoxalate | cytosol_0 | 4.1.3.16, 4.1.3.42 | Lelliottia_amnigena_S4_bc4__testmultiplegenomes.RAST.CDS.441 and Lelliottia_amnigena_S4_bc4__testmultiplegenomes.RAST.CDS.441 | -
hydrogen-peroxide:hydrogen-peroxide oxidoreductase | 2 H2O + O2 → 2 H2O2 | cytosol_0 | 1.11.1.21, 1.11.1.6 | Lelliottia_amnigena_S4_bc4__testmultiplegenomes.RAST.CDS.2249 or Lelliottia_amnigena_S4_bc4__testmultiplegenomes.RAST.CDS.4132 | -
Glycerate NAD plus oxidoreductase | NAD + Glycerate ⇌ NADH + H+ + Tartronate semialdehyde | cytosol_0 | 1.1.1.60 | Lelliottia_amnigena_S4_bc4__testmultiplegenomes.RAST.CDS.1741 | -
Glycerate NADP plus oxidoreductase | NADP + Glycerate ⇌ NADPH + H+ + Tartronate semialdehyde | cytosol_0 | 1.1.1.60 | Lelliottia_amnigena_S4_bc4__testmultiplegenomes.RAST.CDS.1741 | -
glycolaldehyde:NAD+ oxidoreductase | H2O + NAD + Glycolaldehyde → NADH + 2 H+ + Glycolate | cytosol_0 | 1.2.1.21 | Lelliottia_amnigena_S4_bc4__testmultiplegenomes.RAST.CDS.4507 | -
10-Formyltetrahydrofolate amidohydrolase | H2O + 10-Formyltetrahydrofolate → Formate + H+ + Tetrahydrofolate | cytosol_0 | 3.5.1.10 | Lelliottia_amnigena_S4_bc4__testmultiplegenomes.RAST.CDS.321 | -
Formate:NAD+ oxidoreductase | NAD + Formate → NADH + CO2 | cytosol_0 | 1.17.1.9, 1.2.1.2 | (Lelliottia_amnigena_S4_bc4__testmultiplegenomes.RAST.CDS.50 or Lelliottia_amnigena_S4_bc4__testmultiplegenomes.RAST.CDS.4197) or Lelliottia_amnigena_S4_bc4__testmultiplegenomes.RAST.CDS.2312 or (Lelliottia_amnigena_S4_bc4__testmultiplegenomes.RAST.CDS.52 or Lelliottia_amnigena_S4_bc4__testmultiplegenomes.RAST.CDS.53) or Lelliottia_amnigena_S4_bc4__testmultiplegenomes.RAST.CDS.361 or (Lelliottia_amnigena_S4_bc4__testmultiplegenomes.RAST.CDS.2310 or Lelliottia_amnigena_S4_bc4__testmultiplegenomes.RAST.CDS.4195 or Lelliottia_amnigena_S4_bc4__testmultiplegenomes.RAST.CDS.4194 or Lelliottia_amnigena_S4_bc4__testmultiplegenomes.RAST.CDS.2309) or (Lelliottia_amnigena_S4_bc4__testmultiplegenomes.RAST.CDS.4196 or Lelliottia_amnigena_S4_bc4__testmultiplegenomes.RAST.CDS.51) or Lelliottia_amnigena_S4_bc4__testmultiplegenomes.RAST.CDS.2311 | -
2-Phosphoglycolate phosphohydrolase | H2O + 2-Phosphoglycolate → Phosphate + Glycolate | cytosol_0 | 3.1.3.18 | Lelliottia_amnigena_S4_bc4__testmultiplegenomes.RAST.CDS.1991 | -

Subsystem: Glyoxylate and dicarboxylate metabolism